Pathway: Fatty acid degradation - Ailuropoda melanoleuca (giant panda)
KEGG pathway aml00071
Organism: Ailuropoda melanoleuca (giant panda) (Eukaryotes > Animals > Mammals > Carnivora)
Derived from the reference map by orthology, which does not show that the pathway is active here.
Class: Metabolism > Lipid metabolism

## beta-Oxidation (module M00087, complete in this genome)
1. Palmitoyl-CoA => trans-Hexadec-2-enoyl-CoA. Palmitoyl-CoA + FAD <=> trans-Hexadec-2-enoyl-CoA + FADH2 (R01279, EC 1.3.3.6, 1.3.8.7, 1.3.8.8, 1.3.8.9). Catalysed by acyl-CoA oxidase: ACOX1 (100471606), ACOX3 (100463549); acyl-CoA dehydrogenase: ACADM (100480578); long-chain-acyl-CoA dehydrogenase: ACADL (100467341); very long chain acyl-CoA dehydrogenase: ACADVL (100472785).
2. trans-Hexadec-2-enoyl-CoA <=> (S)-3-Hydroxyhexadecanoyl-CoA. (S)-3-Hydroxyhexadecanoyl-CoA <=> trans-Hexadec-2-enoyl-CoA + H2O (R04738, EC 4.2.1.17). Catalysed by enoyl-CoA hydratase: ECHS1 (100467523); enoyl-CoA hydratase / 3-hydroxyacyl-CoA dehydrogenase / 3,2-trans-enoyl-CoA isomerase: EHHADH (100468058); enoyl-CoA hydratase / long-chain 3-hydroxyacyl-CoA dehydrogenase: HADHA (100469654).
3. (S)-3-Hydroxyhexadecanoyl-CoA <=> 3-Oxopalmitoyl-CoA. (S)-3-Hydroxyhexadecanoyl-CoA + NAD+ <=> 3-Oxopalmitoyl-CoA + NADH + H+ (R04737, EC 1.1.1.211, 1.1.1.35). Catalysed by 3-hydroxyacyl-CoA dehydrogenase: HADH (100466232); enoyl-CoA hydratase / 3-hydroxyacyl-CoA dehydrogenase / 3,2-trans-enoyl-CoA isomerase: EHHADH; enoyl-CoA hydratase / long-chain 3-hydroxyacyl-CoA dehydrogenase: HADHA.
4. 3-Oxopalmitoyl-CoA <=> Tetradecanoyl-CoA + Acetyl-CoA. Tetradecanoyl-CoA + Acetyl-CoA <=> CoA + 3-Oxopalmitoyl-CoA (R03991, EC 2.3.1.16). Catalysed by acetyl-CoA acyltransferase 2: ACAA2 (100476344); acetyl-CoA acyltransferase: HADHB (100469907); acetyl-CoA acyltransferase 1: ACAA1 (100475784).
5. Tetradecanoyl-CoA => trans-Tetradec-2-enoyl-CoA. Tetradecanoyl-CoA + FAD <=> trans-Tetradec-2-enoyl-CoA + FADH2 (R03990, EC 1.3.3.6, 1.3.8.7, 1.3.8.8, 1.3.8.9). Catalysed by acyl-CoA oxidase: ACOX1, ACOX3; acyl-CoA dehydrogenase: ACADM; long-chain-acyl-CoA dehydrogenase: ACADL; very long chain acyl-CoA dehydrogenase: ACADVL.
6. trans-Tetradec-2-enoyl-CoA <=> (S)-3-Hydroxytetradecanoyl-CoA. (S)-3-Hydroxytetradecanoyl-CoA <=> trans-Tetradec-2-enoyl-CoA + H2O (R04740, EC 4.2.1.17). Catalysed by enoyl-CoA hydratase: ECHS1; enoyl-CoA hydratase / 3-hydroxyacyl-CoA dehydrogenase / 3,2-trans-enoyl-CoA isomerase: EHHADH; enoyl-CoA hydratase / long-chain 3-hydroxyacyl-CoA dehydrogenase: HADHA.
7. (S)-3-Hydroxytetradecanoyl-CoA <=> 3-Oxotetradecanoyl-CoA. (S)-3-Hydroxytetradecanoyl-CoA + NAD+ <=> 3-Oxotetradecanoyl-CoA + NADH (R04739, EC 1.1.1.211, 1.1.1.35). Catalysed by 3-hydroxyacyl-CoA dehydrogenase: HADH; enoyl-CoA hydratase / 3-hydroxyacyl-CoA dehydrogenase / 3,2-trans-enoyl-CoA isomerase: EHHADH; enoyl-CoA hydratase / long-chain 3-hydroxyacyl-CoA dehydrogenase: HADHA.
8. 3-Oxotetradecanoyl-CoA <=> Lauroyl-CoA + Acetyl-CoA. Lauroyl-CoA + Acetyl-CoA <=> CoA + 3-Oxotetradecanoyl-CoA (R03858, EC 2.3.1.16). Catalysed by acetyl-CoA acyltransferase 2: ACAA2; acetyl-CoA acyltransferase: HADHB; acetyl-CoA acyltransferase 1: ACAA1.
9. Lauroyl-CoA => 2-trans-Dodecenoyl-CoA. Lauroyl-CoA + FAD <=> 2-trans-Dodecenoyl-CoA + FADH2 (R03857, EC 1.3.3.6, 1.3.8.7, 1.3.8.8). Catalysed by acyl-CoA oxidase: ACOX1, ACOX3; acyl-CoA dehydrogenase: ACADM; long-chain-acyl-CoA dehydrogenase: ACADL.
10. 2-trans-Dodecenoyl-CoA <=> (S)-3-Hydroxydodecanoyl-CoA. (S)-3-Hydroxydodecanoyl-CoA <=> 2-trans-Dodecenoyl-CoA + H2O (R04170, EC 4.2.1.17). Catalysed by enoyl-CoA hydratase: ECHS1; enoyl-CoA hydratase / 3-hydroxyacyl-CoA dehydrogenase / 3,2-trans-enoyl-CoA isomerase: EHHADH; enoyl-CoA hydratase / long-chain 3-hydroxyacyl-CoA dehydrogenase: HADHA.
11. (S)-3-Hydroxydodecanoyl-CoA <=> 3-Oxododecanoyl-CoA. (S)-3-Hydroxydodecanoyl-CoA + NAD+ <=> 3-Oxododecanoyl-CoA + NADH + H+ (R04741, EC 1.1.1.211, 1.1.1.35). Catalysed by 3-hydroxyacyl-CoA dehydrogenase: HADH; enoyl-CoA hydratase / 3-hydroxyacyl-CoA dehydrogenase / 3,2-trans-enoyl-CoA isomerase: EHHADH; enoyl-CoA hydratase / long-chain 3-hydroxyacyl-CoA dehydrogenase: HADHA.
12. 3-Oxododecanoyl-CoA <=> Decanoyl-CoA + Acetyl-CoA. Decanoyl-CoA + Acetyl-CoA <=> CoA + 3-Oxododecanoyl-CoA (R04742, EC 2.3.1.16). Catalysed by acetyl-CoA acyltransferase 2: ACAA2; acetyl-CoA acyltransferase: HADHB; acetyl-CoA acyltransferase 1: ACAA1.
13. Decanoyl-CoA => trans-Dec-2-enoyl-CoA. Decanoyl-CoA + FAD <=> trans-Dec-2-enoyl-CoA + FADH2 (R04754, EC 1.3.3.6, 1.3.8.7, 1.3.8.8). Catalysed by acyl-CoA oxidase: ACOX1, ACOX3; acyl-CoA dehydrogenase: ACADM; long-chain-acyl-CoA dehydrogenase: ACADL.
14. trans-Dec-2-enoyl-CoA <=> (S)-Hydroxydecanoyl-CoA. (S)-Hydroxydecanoyl-CoA <=> trans-Dec-2-enoyl-CoA + H2O (R04744, EC 4.2.1.17). Catalysed by enoyl-CoA hydratase: ECHS1; enoyl-CoA hydratase / 3-hydroxyacyl-CoA dehydrogenase / 3,2-trans-enoyl-CoA isomerase: EHHADH; enoyl-CoA hydratase / long-chain 3-hydroxyacyl-CoA dehydrogenase: HADHA.
15. (S)-Hydroxydecanoyl-CoA <=> 3-Oxodecanoyl-CoA. (S)-Hydroxydecanoyl-CoA + NAD+ <=> 3-Oxodecanoyl-CoA + NADH + H+ (R04743, EC 1.1.1.211, 1.1.1.35). Catalysed by 3-hydroxyacyl-CoA dehydrogenase: HADH; enoyl-CoA hydratase / 3-hydroxyacyl-CoA dehydrogenase / 3,2-trans-enoyl-CoA isomerase: EHHADH; enoyl-CoA hydratase / long-chain 3-hydroxyacyl-CoA dehydrogenase: HADHA.
16. 3-Oxodecanoyl-CoA <=> Octanoyl-CoA + Acetyl-CoA. Octanoyl-CoA + Acetyl-CoA <=> CoA + 3-Oxodecanoyl-CoA (R03778, EC 2.3.1.16). Catalysed by acetyl-CoA acyltransferase 2: ACAA2; acetyl-CoA acyltransferase: HADHB; acetyl-CoA acyltransferase 1: ACAA1.
17. Octanoyl-CoA => trans-Oct-2-enoyl-CoA. Octanoyl-CoA + FAD <=> trans-Oct-2-enoyl-CoA + FADH2 (R03777, EC 1.3.3.6, 1.3.8.7, 1.3.8.8). Catalysed by acyl-CoA oxidase: ACOX1, ACOX3; acyl-CoA dehydrogenase: ACADM; long-chain-acyl-CoA dehydrogenase: ACADL.
18. trans-Oct-2-enoyl-CoA <=> (S)-3-Hydroxyoctanoyl-CoA. (S)-3-Hydroxyoctanoyl-CoA <=> trans-Oct-2-enoyl-CoA + H2O (R04746, EC 4.2.1.17). Catalysed by enoyl-CoA hydratase: ECHS1; enoyl-CoA hydratase / 3-hydroxyacyl-CoA dehydrogenase / 3,2-trans-enoyl-CoA isomerase: EHHADH; enoyl-CoA hydratase / long-chain 3-hydroxyacyl-CoA dehydrogenase: HADHA.
19. (S)-3-Hydroxyoctanoyl-CoA <=> 3-Oxooctanoyl-CoA. (S)-3-Hydroxyoctanoyl-CoA + NAD+ <=> 3-Oxooctanoyl-CoA + NADH + H+ (R04745, EC 1.1.1.211, 1.1.1.35). Catalysed by 3-hydroxyacyl-CoA dehydrogenase: HADH; enoyl-CoA hydratase / 3-hydroxyacyl-CoA dehydrogenase / 3,2-trans-enoyl-CoA isomerase: EHHADH; enoyl-CoA hydratase / long-chain 3-hydroxyacyl-CoA dehydrogenase: HADHA.
20. 3-Oxooctanoyl-CoA <=> Hexanoyl-CoA + Acetyl-CoA. Hexanoyl-CoA + Acetyl-CoA <=> CoA + 3-Oxooctanoyl-CoA (R04747, EC 2.3.1.16). Catalysed by acetyl-CoA acyltransferase 2: ACAA2; acetyl-CoA acyltransferase: HADHB; acetyl-CoA acyltransferase 1: ACAA1.
21. Hexanoyl-CoA => trans-Hex-2-enoyl-CoA. Hexanoyl-CoA + FAD <=> trans-Hex-2-enoyl-CoA + FADH2 (R04751, EC 1.3.3.6, 1.3.8.1, 1.3.8.5, 1.3.8.7, 1.3.8.8). Catalysed by acyl-CoA oxidase: ACOX1, ACOX3; butyryl-CoA dehydrogenase: ACADS (100483719); acyl-CoA dehydrogenase: ACADM; long-chain-acyl-CoA dehydrogenase: ACADL; short-chain 2-methylacyl-CoA dehydrogenase: ACADSB (100470228).
22. trans-Hex-2-enoyl-CoA <=> (S)-Hydroxyhexanoyl-CoA. (S)-Hydroxyhexanoyl-CoA <=> trans-Hex-2-enoyl-CoA + H2O (R04749, EC 4.2.1.17). Catalysed by enoyl-CoA hydratase: ECHS1; enoyl-CoA hydratase / 3-hydroxyacyl-CoA dehydrogenase / 3,2-trans-enoyl-CoA isomerase: EHHADH; enoyl-CoA hydratase / long-chain 3-hydroxyacyl-CoA dehydrogenase: HADHA.
23. (S)-Hydroxyhexanoyl-CoA <=> 3-Oxohexanoyl-CoA. (S)-Hydroxyhexanoyl-CoA + NAD+ <=> 3-Oxohexanoyl-CoA + NADH + H+ (R04748, EC 1.1.1.211, 1.1.1.35). Catalysed by 3-hydroxyacyl-CoA dehydrogenase: HADH; enoyl-CoA hydratase / 3-hydroxyacyl-CoA dehydrogenase / 3,2-trans-enoyl-CoA isomerase: EHHADH; enoyl-CoA hydratase / long-chain 3-hydroxyacyl-CoA dehydrogenase: HADHA.
24. 3-Oxohexanoyl-CoA <=> Butanoyl-CoA + Acetyl-CoA. Acetyl-CoA + Butanoyl-CoA <=> CoA + 3-Oxohexanoyl-CoA (R01177, EC 2.3.1.16, 2.3.1.9). Catalysed by acetyl-CoA C-acetyltransferase: ACAT2 (100477493), ACAT1 (100480384); acetyl-CoA acyltransferase 2: ACAA2; acetyl-CoA acyltransferase: HADHB; acetyl-CoA acyltransferase 1: ACAA1.
25. Butanoyl-CoA => Crotonoyl-CoA. Butanoyl-CoA + FAD <=> FADH2 + Crotonoyl-CoA (R01175, EC 1.3.3.6, 1.3.8.1, 1.3.8.7). Catalysed by acyl-CoA oxidase: ACOX1, ACOX3; butyryl-CoA dehydrogenase: ACADS; acyl-CoA dehydrogenase: ACADM; short-chain 2-methylacyl-CoA dehydrogenase: ACADSB.
26. Crotonoyl-CoA <=> (S)-3-Hydroxybutanoyl-CoA. (S)-3-Hydroxybutanoyl-CoA <=> Crotonoyl-CoA + H2O (R03026, EC 4.2.1.17). Catalysed by enoyl-CoA hydratase: ECHS1; enoyl-CoA hydratase / 3-hydroxyacyl-CoA dehydrogenase / 3,2-trans-enoyl-CoA isomerase: EHHADH; enoyl-CoA hydratase / long-chain 3-hydroxyacyl-CoA dehydrogenase: HADHA.
27. (S)-3-Hydroxybutanoyl-CoA <=> Acetoacetyl-CoA. (S)-3-Hydroxybutanoyl-CoA + NAD+ <=> Acetoacetyl-CoA + NADH + H+ (R01975, EC 1.1.1.35). Catalysed by 3-hydroxyacyl-CoA dehydrogenase: HADH; enoyl-CoA hydratase / 3-hydroxyacyl-CoA dehydrogenase / 3,2-trans-enoyl-CoA isomerase: EHHADH.
28. Acetoacetyl-CoA <=> Acetyl-CoA. 2 Acetyl-CoA <=> CoA + Acetoacetyl-CoA (R00238, EC 2.3.1.16, 2.3.1.9). Catalysed by acetyl-CoA C-acetyltransferase: ACAT2, ACAT1; acetyl-CoA acyltransferase 2: ACAA2; acetyl-CoA acyltransferase: HADHB; acetyl-CoA acyltransferase 1: ACAA1.

## Further reactions
* Hexadecanoic acid <=> Palmitoyl-CoA. ATP + Hexadecanoic acid + CoA <=> AMP + Palmitoyl-CoA + Diphosphate (R01280, EC 6.2.1.3). Catalysed by long-chain-fatty-acid---CoA ligase: ACSL5 (100472737), ACSL3 (100482396), ACSL1 (100469559), ACSL4 (100469615), ACSL6 (100472988); long-chain-fatty-acid---CoA ligase: ACSBG2 (100473059), ACSBG1 (100482769).
* L-Palmitoylcarnitine => Palmitoyl-CoA. Palmitoyl-CoA + L-Carnitine <=> CoA + L-Palmitoylcarnitine (R01923, EC 2.3.1.21). Catalysed by carnitine O-palmitoyltransferase 1, liver isoform: CPT1C (100470509), CPT1A (100482719), CPT1B (100476203); carnitine O-palmitoyltransferase 2: CPT2 (100465139).
* Glutaryl-CoA => Crotonoyl-CoA. Glutaryl-CoA + FAD <=> FADH2 + Crotonoyl-CoA + CO2 (R02487, EC 1.3.8.6). Catalysed by glutaryl-CoA dehydrogenase: GCDH (100479238).
* cis,cis-3,6-Dodecadienoyl-CoA <=> trans,cis-Lauro-2,6-dienoyl-CoA (R04756, EC 5.3.3.8). Catalysed by enoyl-CoA hydratase / 3-hydroxyacyl-CoA dehydrogenase / 3,2-trans-enoyl-CoA isomerase: EHHADH; Delta3-Delta2-enoyl-CoA isomerase: ECI1 (100471794); Delta3-Delta2-enoyl-CoA isomerase: ECI2 (100471878).
* Primary alcohol <=> Aldehyde. Primary alcohol + NAD+ <=> Aldehyde + NADH + H+ (R00623, EC 1.1.1.1). Catalysed by S-(hydroxymethyl)glutathione dehydrogenase / alcohol dehydrogenase: ADH5 (100466093); alcohol dehydrogenase 1/7: 100479522; alcohol dehydrogenase 4: ADH4 (100466338).
* Aldehyde <=> Fatty acid. Aldehyde + NAD+ + H2O <=> Fatty acid + NADH + H+ (R00631, EC 1.2.1.3). Catalysed by aldehyde dehydrogenase (NAD+): ALDH1B1 (100473421), ALDH2 (100483231), ALDH3A2 (100484362); aldehyde dehydrogenase family 9 member A1: ALDH9A1 (100478544); aldehyde dehydrogenase family 7 member A1: ALDH7A1 (100475712).
* Fatty acid => omega-Hydroxy fatty acid. Fatty acid + Oxygen + [Reduced NADPH---hemoprotein reductase] <=> omega-Hydroxy fatty acid + [Oxidized NADPH---hemoprotein reductase] + H2O (R01348, EC 1.14.14.80). Catalysed by long-chain fatty acid omega-monooxygenase: 100470061.

## Compounds on the reference map, across all species
CoA; Acetyl-CoA; Aldehyde; Butanoyl-CoA; Palmitoyl-CoA; Fatty acid; Primary alcohol; Acyl-carrier protein; Hexadecanoic acid; Acetoacetyl-CoA; Reduced rubredoxin; Oxidized rubredoxin; Glutarate; Hexadecanal; Glutaryl-CoA; Long-chain fatty acid; 1-Hexadecanol; Crotonoyl-CoA; (S)-3-Hydroxybutanoyl-CoA; Alkane; Lauroyl-CoA; Octanoyl-CoA; Tetradecanoyl-CoA; L-Palmitoylcarnitine; 2-trans-Dodecenoyl-CoA; omega-Hydroxy fatty acid; (R)-3-Hydroxybutanoyl-CoA; alpha-Hydroxy fatty acid; (S)-3-Hydroxyhexadecanoyl-CoA; 3-Oxopalmitoyl-CoA; (S)-3-Hydroxytetradecanoyl-CoA; 3-Oxotetradecanoyl-CoA; (S)-3-Hydroxydodecanoyl-CoA; 3-Oxododecanoyl-CoA; (S)-Hydroxydecanoyl-CoA; 3-Oxodecanoyl-CoA; (S)-3-Hydroxyoctanoyl-CoA; 3-Oxooctanoyl-CoA; (S)-Hydroxyhexanoyl-CoA; 3-Oxohexanoyl-CoA; Hexanoyl-CoA; trans-Hex-2-enoyl-CoA; trans-Hexadec-2-enoyl-CoA; trans-Tetradec-2-enoyl-CoA; Decanoyl-CoA; trans-Dec-2-enoyl-CoA; trans-Oct-2-enoyl-CoA; trans,cis-Lauro-2,6-dienoyl-CoA; cis,cis-3,6-Dodecadienoyl-CoA; Long-chain acyl-[acyl-carrier protein]

## Modules complete in this genome
* beta-Oxidation, acyl-CoA synthesis (M00086)
* beta-Oxidation (M00087)

## Related pathways
* Citrate cycle (TCA cycle); Fatty acid biosynthesis; Fatty acid elongation; Glycerolipid metabolism; Glyoxylate and dicarboxylate metabolism; Butanoate metabolism
